Organism: Pelagimonas phthalicica. Proteins placed by automatic annotation (unreviewed entries).

Sub-pathway: 7,8-dihydrofolate from 2-amino-4-hydroxy-6-hydroxymethyl-7,8-dihydropteridine diphosphate and 4-aminobenzoate
Step 1 of 2: dihydropteroate synthase (EC 2.5.1.15). Genes: folP (TRP8649_03087, A0A238JE96)
  (7,8-dihydropterin-6-yl)methyl diphosphate + 4-aminobenzoate = 7,8-dihydropteroate + diphosphate [RHEA:19949]
Step 2 of 2: tetrahydrofolate synthase (EC 6.3.2.17); dihydrofolate synthase (EC 6.3.2.12). Genes: folC (TRP8649_03917, A0A238JGG9)
  (6S)-5,6,7,8-tetrahydrofolyl-(gamma-L-Glu)(n) + L-glutamate + ATP = (6S)-5,6,7,8-tetrahydrofolyl-(gamma-L-Glu)(n+1) + ADP + phosphate + H(+) [RHEA:10580]
  7,8-dihydropteroate + L-glutamate + ATP = 7,8-dihydrofolate + ADP + phosphate + H(+) [RHEA:23584]
  10-formyltetrahydrofolyl-(gamma-L-Glu)(n) + L-glutamate + ATP = 10-formyltetrahydrofolyl-(gamma-L-Glu)(n+1) + ADP + phosphate + H(+) [RHEA:51904]
  (6R)-5,10-methylenetetrahydrofolyl-(gamma-L-Glu)(n) + L-glutamate + ATP = (6R)-5,10-methylenetetrahydrofolyl-(gamma-L-Glu)(n+1) + ADP + phosphate + H(+) [RHEA:51912]

Not placed at a step:
Other members. Genes: folK (TRP8649_00945, A0A238J9I3)

Pathway: tetrahydrofolate biosynthesis (cofactor biosynthesis) in Pelagimonas phthalicica.
